Organism: Carpinus fangiana
Source: MapMan bin assignment (PLAZA 5.0)

Component (1):
Cfa007892

MapMan bin: Cytoskeleton organisation > plastid movement > WEB1-PMI2 actin filament reorganisation complex
Identifier: 20.5.7
Parent bin: Cytoskeleton organisation > plastid movement
Child terms with annotated genes: Cytoskeleton organisation > plastid movement > WEB1-PMI2 actin filament reorganisation complex > component PMI2 (1)
